XMP biosynthesis via de novo pathway in Phenylobacterium haematophilum

Class: Purine metabolism. Proteins placed by automatic annotation (unreviewed entries).

Sub-pathway: XMP from IMP
Step 1 of 1: IMP dehydrogenase (EC 1.1.1.205). Genes: guaB (GGQ61_000479, A0A839ZX49)
  IMP + NAD(+) + H2O = XMP + NADH + H(+) [RHEA:11708]
